Clusters of the STRING functional association network
Organism: Shewanella xiamenensis
Each line gives the genes, then the name.

ODR83914.1, rsmG, ODR85234.1, ODR85235.1, ODR83602.1 -> ParB/Spo0J, HTH domain, and AAA domain
ODR87816.1, recF, dnaA, ODR85895.1, ODR87624.1 -> Chromosomal replication initiator protein DnaA, and DNA helicase DnaB, N-terminal/DNA primase DnaG, C-terminal
ODR83584.1, ODR83585.1, ODR83586.1, ODR83587.1, ODR83588.1 -> Mixed, incl. LexA-like, and Domain of unknown function DUF4113
xseA, ispG, ispF, ispD, ispE, ODR87969.1, ispH, dxs, ODR86466.1, xseB, dxr -> Isoprene biosynthesis, and Polyprenyl synthetase
ispG, ispF, ispD, ispE, ispH -> Isopentenyl diphosphate metabolic process
trmB, ODR84158.1, sprT, ODR84514.1, ODR84515.1, rsmC, ODR84567.1, prmA, dusB, fis, ODR84935.1, ODR84936.1, dusA, ODR85901.1, dusC, trmJ, ODR87094.1, crcB, serS, ODR87097.1 -> Mixed, incl. tRNA-dihydrouridine synthase, and Alpha/beta knot methyltransferases
trmB, dusB, fis, ODR84935.1, ODR84936.1, dusA, ODR85901.1, dusC, trmJ, ODR87094.1, crcB, serS, ODR87097.1 -> Mixed, incl. tRNA-dihydrouridine synthase, and Putative methyltransferase
dusB, fis, ODR84935.1, ODR84936.1, dusC -> tRNA-dihydrouridine synthase, and BamE-like
trmB, ODR87094.1, crcB, serS, ODR87097.1 -> Mixed, incl. Putative methyltransferase , and Selenocysteine metabolic process
sprT, ODR84514.1, ODR84515.1, rsmC, prmA -> Mixed, incl. Endonuclease I, and rRNA (guanine-N(2)-)-methyltransferase RsmC/RlmG
pcm, ODR84664.1, ODR84959.1, ODR85156.1, ODR85157.1, ODR85158.1, ODR85159.1, ODR85160.1, ODR85161.1, ODR87913.1, smg, def, fmt, ODR87914.1, trkA, ODR85187.1, ODR85191.1, ODR87965.1, cvrA, ODR86339.1, ODR86340.1, ODR86431.1, ODR86573.1, ODR86920.1, ODR87044.1, ODR87045.1 -> Mixed, incl. Potassium ion transport, and NusB/RsmB/TIM44
ODR84664.1, ODR85156.1, ODR85157.1, ODR85158.1, ODR85159.1, ODR85160.1, ODR85161.1, ODR87913.1, smg, def, fmt, ODR87914.1, trkA, ODR85187.1, ODR85191.1, ODR87965.1, cvrA, ODR86431.1, ODR86573.1, ODR86920.1 -> Potassium ion transport, and NusB/RsmB/TIM44
ODR84664.1, ODR87913.1, smg, def, fmt, ODR87914.1, trkA, ODR85187.1, ODR85191.1, ODR87965.1, cvrA, ODR86431.1, ODR86573.1, ODR86920.1 -> Potassium ion transport, and NusB/RsmB/TIM44
def, fmt, ODR87914.1, trkA, ODR85187.1 -> Potassium transport, and NusB/RsmB/TIM44
ODR84664.1, ODR85191.1, ODR87965.1, ODR86431.1, ODR86573.1 -> Cation/H+ exchanger, and Ion channel
ODR85156.1, ODR85157.1, ODR85158.1, ODR85159.1, ODR85160.1, ODR85161.1 -> Mixed, incl. Pirin, C-terminal domain, and Cation transporter
pcm, ODR84959.1, ODR86339.1, ODR86340.1, ODR87044.1, ODR87045.1 -> Mixed, incl. Solute:proton antiporter activity, and DDE transposase sub-family
ODR84110.1, mrdB, ODR87839.1, pbpG, ODR84380.1, blaOXA-416, murA, ODR84570.1, ODR84673.1, ODR84701.1, ODR84907.1, murB, ODR87911.1, ODR85169.1, ODR85171.1, ODR85172.1, ODR87922.1, ftsZ, ODR85468.1, mraZ, rsmH, ftsL, ftsI, murE, murF, mraY, murD, ftsW, murG, murC, ftsQ, ftsA, ftsZ-2, ODR85759.1, ODR85854.1, ODR85967.1, mpl, ODR86026.1, mtgA, murJ, lspA, ODR86175.1, anmK, ODR86292.1, ODR86810.1, ODR86885.1, ODR88027.1, ampC, ODR87195.1, ODR87215.1, ODR87217.1, ODR88061.1, ODR87325.1, ODR87326.1, ddl, ODR87595.1, zipA, ODR87759.1, ODR87780.1 -> Mixed, incl. Peptidoglycan metabolic process, and Cell division site
mrdB, ODR87839.1, pbpG, ODR84380.1, blaOXA-416, murA, ODR84673.1, ODR84701.1, ODR84907.1, murB, ODR87911.1, ODR87922.1, ftsZ, ODR85468.1, mraZ, rsmH, ftsL, ftsI, murE, murF, mraY, murD, ftsW, murG, murC, ftsQ, ftsA, ftsZ-2, ODR85759.1, ODR85854.1, ODR85967.1, mpl, ODR86026.1, mtgA, murJ, lspA, ODR86175.1, anmK, ODR86810.1, ODR86885.1, ampC, ODR87195.1, ODR87215.1, ODR88061.1, ODR87325.1, ODR87326.1, ddl, zipA, ODR87759.1, ODR87780.1 -> Peptidoglycan metabolic process, and Cell division site
mrdB, ODR87839.1, pbpG, ODR84380.1, blaOXA-416, ODR84673.1, ODR84701.1, ODR84907.1, ODR87911.1, ODR87922.1, ODR85468.1, ODR85759.1, ODR85854.1, ODR85967.1, ODR86026.1, mtgA, anmK, ODR86885.1, ampC, ODR87195.1, ODR87215.1, ODR88061.1, ODR87759.1, ODR87780.1 -> Mixed, incl. Beta-lactamase/transpeptidase-like, and LysM domain
mrdB, ODR87839.1, pbpG, ODR84380.1, ODR84673.1, ODR84701.1, ODR87911.1, ODR87922.1, ODR85468.1, ODR85759.1, ODR85854.1, ODR86026.1, mtgA, ODR86885.1, ODR87195.1, ODR87215.1, ODR88061.1, ODR87759.1 -> Mixed, incl. Serine-type carboxypeptidase activity, and Peptidoglycan glycosyltransferase activity
mrdB, ODR87839.1, pbpG, ODR84380.1, ODR84673.1, ODR85468.1, ODR85759.1, mtgA, ODR87195.1, ODR88061.1, ODR87759.1 -> Peptidoglycan glycosyltransferase activity, and Beta-lactamase enzyme family
mrdB, ODR87839.1, ODR84673.1, ODR85468.1, ODR85759.1, mtgA -> Transglycosylase, and Cell cycle protein
ODR86804.1, ODR86805.1, ODR86806.1, ODR86807.1, ODR86808.1 -> methylcrotonoyl-CoA carboxylase complex, and Acyl-CoA dehydrogenase, conserved site
ODR84701.1, ODR87911.1, ODR87922.1, ODR86885.1, ODR87215.1 -> Mixed, incl. Transglycosylase SLT domain, and SH3-like domain, bacterial-type
blaOXA-416, ODR84907.1, ODR85967.1, anmK, ampC -> Mixed, incl. Beta-lactamase, and N-acetylmuramoyl-L-alanine amidase activity
murA, murB, ftsZ, mraZ, rsmH, ftsL, ftsI, murE, murF, mraY, murD, ftsW, murG, murC, ftsQ, ftsA, ftsZ-2, mpl, murJ, lspA, ODR86175.1, ddl, zipA -> Peptidoglycan synthesis, and Cell division site
murA, murB, mraZ, rsmH, ftsL, ftsI, murE, murF, mraY, murD, ftsW, murG, murC, ftsQ, ftsA, ftsZ-2, mpl, ddl -> Peptidoglycan synthesis, and Cell division site
ftsL, ftsI, murE, murF, mraY, murD, ftsW, murG, murC, ftsQ, ddl -> Peptidoglycan synthesis
murE, murF, mraY, murD, murG, murC -> Mur ligase, central, and Glycosylation
ODR84110.1, ODR84570.1, ODR85169.1, ODR85171.1, ODR85172.1, ODR86292.1, ODR87595.1 -> Peptidase M23, and PDZ domain 6
ODR85784.1, ODR85785.1, ODR85786.1, ODR85787.1, ODR85788.1, ODR87952.1, ODR85789.1, ODR85790.1, tldD, ODR85798.1, minE, ODR87021.1, minC -> Mixed, incl. PmbA/TldA metallopeptidase domain 1, and Cell morphogenesis
ODR85785.1, ODR85786.1, ODR85787.1, ODR85788.1, ODR87952.1, ODR85789.1, ODR85790.1 -> Mixed, incl. Maf-like protein, and Ribonuclease E/G
ODR84826.1, ODR86598.1, ODR86599.1, ODR86601.1, ODR86602.1, ODR86603.1, acsA -> Mixed, incl. Valine catabolic process, and Biotin
ODR84181.1, rlpA, ODR84183.1, lipB, lipA -> Protein lipoylation, and Transglycosylase SLT domain
ODR84041.1, ODR84043.1, ODR84044.1, ODR84045.1, ODR86139.1 -> Mixed, incl. Alanine racemase, N-terminal, and Regulation of response to stress
ODR84908.1, coaE, zapD, ODR84916.1, mutM, ODR85285.1, ODR85389.1, ODR85390.1, ftsE, ODR85393.1 -> Mixed, incl. NUDIX domain, and Zinc finger, FPG/IleRS-type
coaE, zapD, ODR84916.1, mutM, ODR85285.1 -> Mixed, incl. NUDIX domain, and Zinc finger, FPG/IleRS-type
ODR83908.1, bamB, ODR84028.1, ODR84519.1, ODR84520.1, ODR84521.1, ODR84522.1, ODR84523.1, ODR84524.1, ODR84537.1, ODR84538.1, ODR84900.1, ODR85004.1, ODR85198.1, ODR85256.1, ODR85956.1, ODR86004.1, ODR86043.1, bamD, ODR86164.1, bamE, ODR86540.1, bamA, ODR86564.1, ODR86695.1, ODR86696.1, ODR86760.1, bamC, ODR86916.1, cpoB, pal, tolB, ODR87521.1, tolR, tolQ, ODR87524.1, ODR87525.1, ODR87792.1 -> Mixed, incl. Membrane organization, and Outer membrane protein, bacterial
bamB, ODR84028.1, ODR84537.1, ODR84538.1, ODR84900.1, ODR85004.1, ODR85198.1, ODR85256.1, ODR86004.1, ODR86043.1, bamD, ODR86164.1, bamE, ODR86540.1, bamA, ODR86564.1, ODR86760.1, bamC, ODR86916.1, cpoB, pal, tolB, ODR87521.1, tolR, tolQ, ODR87524.1, ODR87525.1, ODR87792.1 -> Mixed, incl. Protein insertion into membrane, and Outer membrane protein, bacterial
